Tetrahydrofolate interconversion in Chlorobium ferrooxidans DSM 13031

Class: One-carbon metabolism. Proteins placed by automatic annotation (unreviewed entries).

Member: glycine hydroxymethyltransferase (EC 2.1.2.1). Genes: glyA (CferDRAFT_1690, Q0YU72)
  (6R)-5,10-methylene-5,6,7,8-tetrahydrofolate + glycine + H2O = (6S)-5,6,7,8-tetrahydrofolate + L-serine [RHEA:15481]
Member: methylenetetrahydrofolate reductase (NADH) (EC 1.5.1.54); methylenetetrahydrofolate reductase [NAD(P)H] (EC 1.5.1.20). Genes: CferDRAFT_0964 (Q0YRM1)
  (6S)-5-methyl-5,6,7,8-tetrahydrofolate + NAD(+) = (6R)-5,10-methylene-5,6,7,8-tetrahydrofolate + NADH + H(+) [RHEA:19821]
Member: methylenetetrahydrofolate dehydrogenase (NADP(+)) (EC 1.5.1.5); methenyltetrahydrofolate cyclohydrolase (EC 3.5.4.9). Genes: folD (CferDRAFT_1359, Q0YT32)
  (6R)-5,10-methylene-5,6,7,8-tetrahydrofolate + NADP(+) = (6R)-5,10-methenyltetrahydrofolate + NADPH [RHEA:22812]
  (6R)-5,10-methenyltetrahydrofolate + H2O = (6R)-10-formyltetrahydrofolate + H(+) [RHEA:23700]
